Organism: Magnetospirillum fulvum. Proteins placed by automatic annotation (unreviewed entries).

Sub-pathway: glycolate from 2-phosphoglycolate
Step 1 of 1: phosphoglycolate phosphatase (EC 3.1.3.18). Genes: SAMN04244559_01073 (A0A1H6HAI5)
  2-phosphoglycolate + H2O = glycolate + phosphate [RHEA:14369]

Pathway: glycolate biosynthesis (organic acid metabolism) in Magnetospirillum fulvum.
